A KEGG organism pathway
Organism: Caminicella sporogenes (Prokaryotes > Bacteria > Clostridia > Caminicella)
Projected from a reference pathway through KEGG orthologs, so not all of it need apply to this organism.

## Interactions and regulation (reference wiring, genes placed by orthology)
Cobamide coenzyme binds meaB.

## Genes
meaB (QNI18_03290): methylmalonyl Co-A mutase-associated GTPase MeaB [K07588; EC 3.6.5.-]
QNI18_01730: homocysteine S-methyltransferase family protein [K00548; EC 2.1.1.13]

Name of this pathway: Cobalamin transport and metabolism - Caminicella sporogenes
KEGG pathway cspo04980
Class: Organismal Systems > Digestive system
